Pathway: acetylcholine signaling pathway via muscarinic acetylcholine receptors engaging G alphaq protein family
Species: Canis lupus familiaris
Database: Rat Genome Database Pathway Ontology annotations
Description: Acetylcholine signaling via receptor type M1, M3 and M5 primarily engages G alphaq protein family resulting in activation of phospholipase C and mobilization of intracellular calcium. The receptors are expressed in various areas of the brain and the cell membrane of effector tissues.
Identifier: PW:0000855
Parent terms: is a acetylcholine signaling pathway via muscarinic acetylcholine receptor
Evidence codes: ISO sequence orthology

Genes annotated directly (6):
- GNA11 (G protein subunit alpha 11): ISO PMID:23759942
- GNA14 (G protein subunit alpha 14): ISO PMID:23759942
- GNAQ (G protein subunit alpha q): ISO PMID:23759942
- CHRM3 (cholinergic receptor muscarinic 3): ISO PMID:23841840
- CHRM1 (cholinergic receptor muscarinic 1): ISO PMID:23841840
- CHRM5 (cholinergic receptor muscarinic 5): ISO PMID:23841840
